# RNA processing > pre-mRNA splicing > U12-type-intron-specific minor spliceosome > U11 small nuclear ribonucleoprotein particle (snRNP) > protein factor (U11-48K)

Organism: Medicago truncatula
Source: MapMan bin assignment (PLAZA 5.0)

Genes assigned to this bin (1):
- Medtr1g079470

Identifier: 16.2.4.1.2
Parent bin: RNA processing > pre-mRNA splicing > U12-type-intron-specific minor spliceosome > U11 small nuclear ribonucleoprotein particle (snRNP)
